EMBL GEMs Caldanaerobius polysaccharolyticus DSM 13641: Membrane bioenergetics
Organism: Caldanaerobius polysaccharolyticus DSM 13641
3 reactions and 2 genes.
The model file names no subsystems; reactions are grouped by the subsystem or pathway that their identifiers have in BiGG, VMH, KEGG or MetaCyc, so a group may be only a fragment of its pathway.

1. FMN reductase  NADPH dependent (FMNRy)
   FMN + H+ + NADPH => NADP+ + Flavin mononucleotide reduced  (cytosol)
   Genes: WP_084295274.1

2. Menauinol oxidase  72 protons (CYTB_B3)
   4 H+ [cytosol] + 0.5 O2 [cytosol] + Menaquinol 7 [cytosol] => H2O [cytosol] + 4 H+ [extracellular space] + Menaquinone 7 [cytosol]

3. NADH dehydrogenase  Menaquinone 7  no proton (NADH4)
   H+ + NADH + Menaquinone 7 => NAD+ + Menaquinol 7  (cytosol)
   Genes: WP_026486149.1